Pathway: Valine, leucine and isoleucine degradation - Mycolicibacterium phlei
KEGG pathway mphl00280
Organism: Mycolicibacterium phlei (Prokaryotes > Bacteria > Actinomycetota > Mycolicibacterium)
Projected from a reference pathway through KEGG orthologs, so not all of it need apply to this organism.
Only part of this genome's gene assignments is listed here.
Class: Metabolism > Amino acid metabolism

## Propanoyl-CoA metabolism, propanoyl-CoA => succinyl-CoA (module M00741, complete in this genome)
1. Propanoyl-CoA => (S)-Methylmalonyl-CoA. ATP + Propanoyl-CoA + HCO3- <=> ADP + Orthophosphate + (S)-Methylmalonyl-CoA (R01859, EC 6.4.1.3). Catalysed by acetyl-CoA/propionyl-CoA/long-chain acyl-CoA carboxylase, biotin carboxylase, biotin carboxyl carrier protein: accA1_2 (MPHLCCUG_01582); acetyl-CoA/propionyl-CoA carboxylase carboxyl transferase subunit: accD6 (MPHLCCUG_03394); propionyl-CoA/long-chain acyl-CoA carboxylase carboxyl transferase subunit: accD5_3 (MPHLCCUG_01592); acyl-CoA carboxylase epsilon subunit: MPHLCCUG_01591.
2. (S)-Methylmalonyl-CoA <=> (R)-Methylmalonyl-CoA. (R)-Methylmalonyl-CoA <=> (S)-Methylmalonyl-CoA (R02765, EC 5.1.99.1). Catalysed by methylmalonyl-CoA/ethylmalonyl-CoA epimerase: MPHLCCUG_03899.
3. (R)-Methylmalonyl-CoA <=> Succinyl-CoA (R00833, EC 5.4.99.2). Catalysed by methylmalonyl-CoA mutase: mutB (MPHLCCUG_02855), mutA (MPHLCCUG_02856); methylmalonyl-CoA mutase, N-terminal domain: scpA_3 (MPHLCCUG_03826); methylmalonyl-CoA mutase, C-terminal domain: scpA_2 (MPHLCCUG_03825).

## Leucine degradation, leucine => acetoacetate + acetyl-CoA (module M00036, partly present)
1. L-Leucine <=> 4-Methyl-2-oxopentanoate. L-Leucine + 2-Oxoglutarate <=> 4-Methyl-2-oxopentanoate + L-Glutamate (R01090, EC 2.6.1.42). Catalysed by branched-chain amino acid aminotransferase: ilvE (MPHLCCUG_03341).
2. 4-Methyl-2-oxopentanoate + Enzyme N6-(lipoyl)lysine => [Dihydrolipoyllysine-residue (2-methylpropanoyl)transferase] S-(3-methylbutanoyl)dihydrolipoyllysine. 4-Methyl-2-oxopentanoate + Thiamin diphosphate <=> 3-Methyl-1-hydroxybutyl-ThPP + CO2 (R07601, EC 1.2.4.4). Catalysed by 2-oxoisovalerate dehydrogenase E1 component subunit alpha: bkdA (MPHLCCUG_03662); 2-oxoisovalerate dehydrogenase E1 component subunit beta: bkdB (MPHLCCUG_03661). Then: 3-Methyl-1-hydroxybutyl-ThPP + Enzyme N6-(lipoyl)lysine <=> [Dihydrolipoyllysine-residue (2-methylpropanoyl)transferase] S-(3-methylbutanoyl)dihydrolipoyllysine + Thiamin diphosphate (R07602, EC 1.2.4.4). Catalysed by 2-oxoisovalerate dehydrogenase E1 component subunit alpha: bkdA; 2-oxoisovalerate dehydrogenase E1 component subunit beta: bkdB.
3. [Dihydrolipoyllysine-residue (2-methylpropanoyl)transferase] S-(3-methylbutanoyl)dihydrolipoyllysine => 3-Methylbutanoyl-CoA + Enzyme N6-(dihydrolipoyl)lysine. 3-Methylbutanoyl-CoA + Enzyme N6-(dihydrolipoyl)lysine <=> CoA + [Dihydrolipoyllysine-residue (2-methylpropanoyl)transferase] S-(3-methylbutanoyl)dihydrolipoyllysine (R04097, EC 2.3.1.168). Catalysed by 2-oxoisovalerate dehydrogenase E2 component (dihydrolipoyl transacylase): bkdC (MPHLCCUG_03660).
4. Enzyme N6-(dihydrolipoyl)lysine => Enzyme N6-(lipoyl)lysine. Enzyme N6-(dihydrolipoyl)lysine + NAD+ <=> Enzyme N6-(lipoyl)lysine + NADH + H+ (R07618, EC 1.8.1.4). Catalysed by dihydrolipoyl dehydrogenase: lpdC (MPHLCCUG_04550).
5. From the product of step 3: 3-Methylbutanoyl-CoA => 3-Methylcrotonyl-CoA. 3-Methylbutanoyl-CoA + FAD <=> 3-Methylcrotonyl-CoA + FADH2 (R04095, EC 1.3.8.7). Catalysed by acyl-CoA dehydrogenase: acrC_1 (MPHLCCUG_00072), mmgC_4 (MPHLCCUG_00952), mmgC_5 (MPHLCCUG_01757), acrC_7 (MPHLCCUG_01768), caiA (MPHLCCUG_02535), acd_3 (MPHLCCUG_02613), acdA_9 (MPHLCCUG_03034), bbsG_2 (MPHLCCUG_03425), bbsG_3 (MPHLCCUG_03762), mmgC_13 (MPHLCCUG_03771), MPHLCCUG_03776.
6. 3-Methylcrotonyl-CoA => 3-Methylglutaconyl-CoA. ATP + 3-Methylcrotonyl-CoA + HCO3- <=> ADP + Orthophosphate + 3-Methylglutaconyl-CoA (R04138, EC 6.4.1.4). Catalysed by 3-methylcrotonyl-CoA carboxylase alpha subunit: accA1_3 (MPHLCCUG_03666).
7. 3-Methylglutaconyl-CoA <=> (S)-3-Hydroxy-3-methylglutaryl-CoA. Reaction R02085.
8. (S)-3-Hydroxy-3-methylglutaryl-CoA => Acetoacetate. (S)-3-Hydroxy-3-methylglutaryl-CoA <=> Acetyl-CoA + Acetoacetate (R01360, EC 4.1.3.4). Catalysed by hydroxymethylglutaryl-CoA lyase: yngG_1 (MPHLCCUG_01759), yngG_2 (MPHLCCUG_05075).

## Further reactions
* 3-Methyl-2-oxobutanoic acid + Thiamin diphosphate => 2-Methyl-1-hydroxypropyl-ThPP. 3-Methyl-2-oxobutanoic acid + Thiamin diphosphate <=> 2-Methyl-1-hydroxypropyl-ThPP + CO2 (R07599, EC 1.2.4.4). Catalysed by 2-oxoisovalerate dehydrogenase E1 component subunit alpha: bkdA; 2-oxoisovalerate dehydrogenase E1 component subunit beta: bkdB.
* 2-Methyl-1-hydroxypropyl-ThPP + Enzyme N6-(lipoyl)lysine <=> [Dihydrolipoyllysine-residue (2-methylpropanoyl)transferase] S-(2-methylpropanoyl)dihydrolipoyllysine + Thiamin diphosphate (R07600, EC 1.2.4.4). Catalysed by 2-oxoisovalerate dehydrogenase E1 component subunit alpha: bkdA; 2-oxoisovalerate dehydrogenase E1 component subunit beta: bkdB.
* (S)-3-Methyl-2-oxopentanoic acid + Thiamin diphosphate => 2-Methyl-1-hydroxybutyl-ThPP. (S)-3-Methyl-2-oxopentanoic acid + Thiamin diphosphate <=> 2-Methyl-1-hydroxybutyl-ThPP + CO2 (R07603, EC 1.2.4.4). Catalysed by 2-oxoisovalerate dehydrogenase E1 component subunit alpha: bkdA; 2-oxoisovalerate dehydrogenase E1 component subunit beta: bkdB.
* Enzyme N6-(lipoyl)lysine + 2-Methyl-1-hydroxybutyl-ThPP => [Dihydrolipoyllysine-residue (2-methylpropanoyl)transferase] S-(2-methylbutanoyl)dihydrolipoyllysine + Thiamin diphosphate. 2-Methyl-1-hydroxybutyl-ThPP + Enzyme N6-(lipoyl)lysine <=> [Dihydrolipoyllysine-residue (2-methylpropanoyl)transferase] S-(2-methylbutanoyl)dihydrolipoyllysine + Thiamin diphosphate (R07604, EC 1.2.4.4). Catalysed by 2-oxoisovalerate dehydrogenase E1 component subunit alpha: bkdA; 2-oxoisovalerate dehydrogenase E1 component subunit beta: bkdB.
* [Dihydrolipoyllysine-residue (2-methylpropanoyl)transferase] S-(2-methylbutanoyl)dihydrolipoyllysine => (S)-2-Methylbutanoyl-CoA + Enzyme N6-(dihydrolipoyl)lysine. (S)-2-Methylbutanoyl-CoA + Enzyme N6-(dihydrolipoyl)lysine <=> CoA + [Dihydrolipoyllysine-residue (2-methylpropanoyl)transferase] S-(2-methylbutanoyl)dihydrolipoyllysine (R03174, EC 2.3.1.168). Catalysed by 2-oxoisovalerate dehydrogenase E2 component (dihydrolipoyl transacylase): bkdC.
* (S)-2-Methylbutanoyl-CoA => 2-Methylbut-2-enoyl-CoA. (S)-2-Methylbutanoyl-CoA + Acceptor <=> 2-Methylbut-2-enoyl-CoA + Reduced acceptor (R03172, EC 1.3.8.5, 1.3.8.7). Catalysed by acyl-CoA dehydrogenase: acrC_1, mmgC_4, mmgC_5, acrC_7, caiA, acd_3, acdA_9, bbsG_2, bbsG_3, mmgC_13, MPHLCCUG_03776; short-chain 2-methylacyl-CoA dehydrogenase: acdA_10 (MPHLCCUG_03665).
* 2-Methylbut-2-enoyl-CoA => (2S,3S)-3-Hydroxy-2-methylbutanoyl-CoA. (2S,3S)-3-Hydroxy-2-methylbutanoyl-CoA <=> 2-Methylbut-2-enoyl-CoA + H2O (R04204, EC 4.2.1.17). Catalysed by enoyl-CoA hydratase: MPHLCCUG_01989, echA8_11 (MPHLCCUG_02875), MPHLCCUG_03658, echA8_17 (MPHLCCUG_04271); 3-hydroxyacyl-CoA dehydrogenase / enoyl-CoA hydratase / 3-hydroxybutyryl-CoA epimerase: fadJ (MPHLCCUG_00772).
* (2S,3S)-3-Hydroxy-2-methylbutanoyl-CoA <=> 2-Methylacetoacetyl-CoA. (2S,3S)-3-Hydroxy-2-methylbutanoyl-CoA + NAD+ <=> 2-Methylacetoacetyl-CoA + NADH + H+ (R04203, EC 1.1.1.35). Catalysed by 3-hydroxyacyl-CoA dehydrogenase / enoyl-CoA hydratase / 3-hydroxybutyryl-CoA epimerase: fadJ.
* 2-Methylacetoacetyl-CoA => Propanoyl-CoA + Acetyl-CoA. Propanoyl-CoA + Acetyl-CoA <=> CoA + 2-Methylacetoacetyl-CoA (R00927, EC 2.3.1.16). Catalysed by acetyl-CoA acyltransferase: pcaF_1 (MPHLCCUG_00516), fadA_1 (MPHLCCUG_00533), fadA_3 (MPHLCCUG_01900), fadA_4 (MPHLCCUG_02986), fadA_5 (MPHLCCUG_03772), fadA_6 (MPHLCCUG_04148), pcaF_3 (MPHLCCUG_04188).
* Acetyl-CoA <=> Acetoacetyl-CoA. 2 Acetyl-CoA <=> CoA + Acetoacetyl-CoA (R00238, EC 2.3.1.16, 2.3.1.9). Catalysed by acetyl-CoA C-acetyltransferase: pcaF_1, fadA_1, MPHLCCUG_00586, fadA_2 (MPHLCCUG_00771), pcaF_2 (MPHLCCUG_00864), MPHLCCUG_00937, thlA (MPHLCCUG_01888), fadI_1 (MPHLCCUG_01917), MPHLCCUG_02391, MPHLCCUG_03898, fadA_7 (MPHLCCUG_04267), fadI_3 (MPHLCCUG_04860); acetyl-CoA acyltransferase: pcaF_1, fadA_1, fadA_3, fadA_4, fadA_5, fadA_6, pcaF_3.
* [Dihydrolipoyllysine-residue (2-methylpropanoyl)transferase] S-(2-methylpropanoyl)dihydrolipoyllysine => 2-Methylpropanoyl-CoA + Enzyme N6-(dihydrolipoyl)lysine. 2-Methylpropanoyl-CoA + Enzyme N6-(dihydrolipoyl)lysine <=> CoA + [Dihydrolipoyllysine-residue (2-methylpropanoyl)transferase] S-(2-methylpropanoyl)dihydrolipoyllysine (R02662, EC 2.3.1.168). Catalysed by 2-oxoisovalerate dehydrogenase E2 component (dihydrolipoyl transacylase): bkdC.
* 2-Methylpropanoyl-CoA => 2-Methylprop-2-enoyl-CoA. 2-Methylpropanoyl-CoA + Acceptor <=> 2-Methylprop-2-enoyl-CoA + Reduced acceptor (R02661, EC 1.3.8.5, 1.3.8.7). Catalysed by acyl-CoA dehydrogenase: acrC_1, mmgC_4, mmgC_5, acrC_7, caiA, acd_3, acdA_9, bbsG_2, bbsG_3, mmgC_13, MPHLCCUG_03776; short-chain 2-methylacyl-CoA dehydrogenase: acdA_10.
* 2-Methylprop-2-enoyl-CoA => (S)-3-Hydroxyisobutyryl-CoA. 2-Methylprop-2-enoyl-CoA + H2O <=> (S)-3-Hydroxyisobutyryl-CoA (R04224, EC 4.2.1.17). Catalysed by enoyl-CoA hydratase: MPHLCCUG_01989, echA8_11, MPHLCCUG_03658, echA8_17; 3-hydroxyacyl-CoA dehydrogenase / enoyl-CoA hydratase / 3-hydroxybutyryl-CoA epimerase: fadJ.
* (S)-3-Hydroxyisobutyrate <=> (S)-Methylmalonate semialdehyde. (S)-3-Hydroxyisobutyrate + NAD+ <=> (S)-Methylmalonate semialdehyde + NADH + H+ (R05066, EC 1.1.1.31). Catalysed by 3-hydroxyisobutyrate dehydrogenase: mmsB (MPHLCCUG_01362).
* (S)-Methylmalonate semialdehyde => Methylmalonate. (S)-Methylmalonate semialdehyde + NAD+ + H2O <=> Methylmalonate + NADH + H+ (R03869, EC 1.2.1.3). Catalysed by aldehyde dehydrogenase (NAD+): calB_1 (MPHLCCUG_00064), ald_1 (MPHLCCUG_00655), ald_2 (MPHLCCUG_00852), geoB_1 (MPHLCCUG_01566), MPHLCCUG_02135, ald_3 (MPHLCCUG_02176), geoB_2 (MPHLCCUG_02317), ald_4 (MPHLCCUG_02541), ald_5 (MPHLCCUG_02616), MPHLCCUG_03719, aldA (MPHLCCUG_04190), geoB_4 (MPHLCCUG_04875).
* 3-Methylcrotonyl-CoA <=> 3-Hydroxyisovaleryl-CoA. 3-Hydroxyisovaleryl-CoA <=> 3-Methylcrotonyl-CoA + H2O (R04137, EC 4.2.1.17). Catalysed by enoyl-CoA hydratase: MPHLCCUG_01989, echA8_11, MPHLCCUG_03658, echA8_17; 3-hydroxyacyl-CoA dehydrogenase / enoyl-CoA hydratase / 3-hydroxybutyryl-CoA epimerase: fadJ.
* Acetoacetate => Acetoacetyl-CoA. ATP + Acetoacetate + CoA <=> AMP + Diphosphate + Acetoacetyl-CoA (R01357, EC 6.2.1.16). Catalysed by acetoacetyl-CoA synthetase: acsA_2 (MPHLCCUG_00501).
* L-Valine <=> 3-Methyl-2-oxobutanoic acid. L-Valine + 2-Oxoglutarate <=> 3-Methyl-2-oxobutanoic acid + L-Glutamate (R01214, EC 2.6.1.42). Catalysed by branched-chain amino acid aminotransferase: ilvE.
* 2-Methyl-3-oxopropanoate => Propanoyl-CoA. 2-Methyl-3-oxopropanoate + CoA + NAD+ <=> Propanoyl-CoA + CO2 + NADH + H+ (R00922, EC 1.2.1.27). Catalysed by malonate-semialdehyde dehydrogenase (acetylating) / methylmalonate-semialdehyde dehydrogenase: mmsA_1 (MPHLCCUG_01364), mmsA_2 (MPHLCCUG_04433).
* L-Isoleucine <=> (S)-3-Methyl-2-oxopentanoic acid. L-Isoleucine + 2-Oxoglutarate <=> (S)-3-Methyl-2-oxopentanoic acid + L-Glutamate (R02199, EC 2.6.1.42). Catalysed by branched-chain amino acid aminotransferase: ilvE.
* L-3-Aminoisobutanoate <=> (S)-Methylmalonate semialdehyde. L-3-Aminoisobutanoate + 2-Oxoglutarate <=> (S)-Methylmalonate semialdehyde + L-Glutamate (R04188, EC 2.6.1.22). Catalysed by 4-aminobutyrate aminotransferase / (S)-3-amino-2-methylpropionate transaminase / 5-aminovalerate transaminase: puuE_1 (MPHLCCUG_03022).

## Modules complete in this genome
* Propanoyl-CoA metabolism, propanoyl-CoA => succinyl-CoA (M00741)
